L-arginine biosynthesis in Algoriphagus faecimaris

Class: Amino-acid biosynthesis. Proteins placed by automatic annotation (unreviewed entries).

Sub-pathway: N(2)-acetyl-L-ornithine from L-glutamate
Step 2 of 4: acetylglutamate kinase (EC 2.7.2.8). Genes: argB (SAMN04488104_100671, A0A1G6PJR9)
  N-acetyl-L-glutamate + ATP = N-acetyl-L-glutamyl 5-phosphate + ADP [RHEA:14629]
Step 3 of 4: N-acetyl-gamma-glutamyl-phosphate reductase (EC 1.2.1.38). Genes: argC (SAMN04488104_100674, A0A1G6PLQ7)
  N-acetyl-L-glutamate 5-semialdehyde + phosphate + NADP(+) = N-acetyl-L-glutamyl 5-phosphate + NADPH + H(+) [RHEA:21588]

Sub-pathway: carbamoyl phosphate from bicarbonate
Step 1 of 1: carbamoyl-phosphate synthase (glutamine-hydrolyzing) (EC 6.3.5.5). Genes: carA (SAMN04488104_1005109, A0A1G6P8R9)
  hydrogencarbonate + L-glutamine + 2 ATP + H2O = carbamoyl phosphate + L-glutamate + 2 ADP + phosphate + 2 H(+) [RHEA:18633]
  L-glutamine + H2O = L-glutamate + NH4(+) [RHEA:15889]

Sub-pathway: L-arginine from L-ornithine and carbamoyl phosphate
Step 3 of 3: argininosuccinate lyase (EC 4.3.2.1). Genes: argH (SAMN04488104_100669, A0A1G6PJE9)
  2-(N(omega)-L-arginino)succinate = fumarate + L-arginine [RHEA:24020]

Not placed at a step:
Member: N-succinylornithine carbamoyltransferase (EC 2.1.3.11). Genes: argF' (SAMN04488104_100672, A0A1G6PJ30)
  N(2)-succinyl-L-ornithine + carbamoyl phosphate = N(2)-succinyl-L-citrulline + phosphate + H(+) [RHEA:25884]
Other members. Genes: SAMN04488104_100675 (A0A1G6PJA1)
